# bivalirudin pharmacodynamics pathway

Organism: Mus musculus
Source: Rat Genome Database Pathway Ontology annotations
Evidence codes: ISO sequence orthology

The pathway of bivalirudin-target interaction and of the biochemical or physiological responses to drug. The drug is a bivalent direct thrombin inhibitor. Genetic variations can cause differences in the response of the organism to the drug.

Genes annotated directly: ISO from SMPDB (20):
Vkorc1 Fga F9 F3 F13b F10 F5 F2 F12 Fgb F11 Fgg F7 Plg F8 Plat Ggcx Klkb1 F13a1 Col1a1

Identifier: PW:0002149
Parent terms: is a bivalirudin drug pathway
